Lipopolysaccharide Biosynthesis / Recycling in Ralstonia solanacearum GMI1000
Subsystem of EMBL GEMs Ralstonia solanacearum GMI1000, a genome-scale metabolic model of Ralstonia solanacearum GMI1000. It holds 42 reactions and 29 genes.
The model file names no subsystems; reactions are grouped by the subsystem or pathway that their identifiers have in BiGG, VMH, KEGG or MetaCyc, so a group may be only a fragment of its pathway.

1. 3-deoxy -D-manno-octulosonic -acid 8-phosphate synthase, EC 2.5.1.55
   D-Arabinose 5-phosphate + H2O + Phosphoenolpyruvate → 3-Deoxy-D-manno-octulosonate 8-phosphate + Phosphate  (cytosol)
   Genes: WP_011001077.1

2. 3-deoxy-manno-octulosonate-8-phosphatase, EC 3.1.3.45
   H2O + 3-Deoxy-D-manno-octulosonate 8-phosphate → 3-Deoxy-D-manno-2-octulosonate + Phosphate  (cytosol)
   Genes: WP_011000373.1

3. 3-deoxy-manno-octulosonate cytidylyltransferase, EC 2.7.7.38
   CTP + 3-Deoxy-D-manno-2-octulosonate → CMP-3-deoxy-D-manno-octulosonate + Diphosphate  (cytosol)
   Genes: WP_011002447.1

4. 3-deoxy-D-manno-octulosonic acid transferase, EC 2.4.99.12
   CMP-3-deoxy-D-manno-octulosonate + 2,3,2'3'-Tetrakis(beta-hydroxymyristoyl)-D-glucosaminyl-1,6-beta-D-glucosamine 1,4'-bisphosphate → CMP + H+ + KDO-lipid IV(A)  (cytosol)
   Genes: WP_011000648.1

5. 3-deoxy-D-manno-octulosonic acid transferase, EC 2.4.99.13
   CMP-3-deoxy-D-manno-octulosonate + KDO-lipid IV(A) → CMP + H+ + KDO(2)-lipid IV(A)  (cytosol)
   Genes: WP_011000648.1

6. Endotoxin Synthesis (lauroyl transferase), EC 2.3.1.241
   Dodecanoyl-ACP (n-C12:0ACP) + KDO(2)-lipid IV(A) → Acyl carrier protein + KDO(2)-lipid IV(A) with laurate  (cytosol)
   Genes: WP_011000103.1

7. UDP-N-acetylglucosamine acyltransferase, EC 2.3.1.129
   (R)-3-Hydroxytetradecanoyl-[acyl-carrier protein] + UDP-N-acetyl-D-glucosamine ⇌ Acyl carrier protein + UDP-3-O-(3-hydroxytetradecanoyl)-N-acetylglucosamine  (cytosol)
   Genes: WP_011001365.1 or (acpP and WP_011001365.1)

8. UDP-3-O-acetylglucosamine deacetylase, EC 3.5.1.108
   H2O + UDP-3-O-(3-hydroxytetradecanoyl)-N-acetylglucosamine → Acetate + UDP-3-O-(3-hydroxytetradecanoyl)-D-glucosamine  (cytosol)
   Genes: WP_011002743.1

9. UDP-3-O-(3-hydroxymyristoyl)glucosamine acyltransferase, EC 2.3.1.191
   (R)-3-Hydroxytetradecanoyl-[acyl-carrier protein] + UDP-3-O-(3-hydroxytetradecanoyl)-D-glucosamine → Acyl carrier protein + H+ + UDP-2,3-bis(3-hydroxytetradecanoyl)glucosamine  (cytosol)
   Genes: WP_011001363.1

10. Lipid A disaccaride synthase, EC 2.4.1.182
   2,3-Bis(3-hydroxytetradecanoyl)-beta-D-glucosaminyl 1-phosphate + UDP-2,3-bis(3-hydroxytetradecanoyl)glucosamine → H+ + Lipid A Disaccharide + UDP  (cytosol)
   Genes: WP_011001366.1

11. Tetraacyldisaccharide 4'kinase, EC 2.7.1.130
   ATP + Lipid A Disaccharide → ADP + H+ + 2,3,2'3'-Tetrakis(beta-hydroxymyristoyl)-D-glucosaminyl-1,6-beta-D-glucosamine 1,4'-bisphosphate  (cytosol)
   Genes: WP_011002446.1

12. UDP-sugar hydrolase, EC 3.6.1.54
   H2O + UDP-2,3-bis(3-hydroxytetradecanoyl)glucosamine → 2 H+ + 2,3-Bis(3-hydroxytetradecanoyl)-beta-D-glucosaminyl 1-phosphate + UMP  (cytosol)
   Genes: WP_011001113.1 or WP_011002014.1

13. Endotoxin Synthesis (myristoyl transferase), EC 2.3.1.243
   KDO(2)-lipid IV(A) with laurate + Myristoyl-ACP (n-C14:0ACP) → Acyl carrier protein + KDO(2)-lipid (A)  (cytosol)

14. Heptosyltransferase I (LPS core synthesis), EC 2.4
   ADP-L-glycero-D-manno-heptose + KDO(2)-lipid (A) → ADP + H+ + Heptosyl-kdo2-lipidA  (cytosol)
   Genes: WP_011000647.1

15. Heptosyltransferase II (LPS core synthesis), EC 2
   ADP-L-glycero-D-manno-heptose + Heptosyl-kdo2-lipidA → ADP + H+ + Heptosyl-heptosyl-kdo2-lipidA  (cytosol)
   Genes: WP_011000523.1

16. Glucosyltransferase (LPS core synthesis) (glucosyl-(1->4Hep1)-heptosyl-(1->3)-heptosyl-(1->5)-kdo2-lipidA)
   Heptosyl-heptosyl-kdo2-lipidA + UDPglucose → H+ + UDP + Glucosyl-heptosyl-heptosyl-kdo2-lipidA  (cytosol)
   Genes: WP_011002130.1

17. Heptosyltransferase (LPS core synthesis) (heptosyl-(1->3Hep2)-glucosyl-(1->4Hep1)-heptosyl-(1->3)-heptosyl-(1->5)-kdo2-lipidA)
   ADP-L-glycero-D-manno-heptose + Glucosyl-heptosyl-heptosyl-kdo2-lipidA → ADP + H+ + Heptosyl-glucosyl-heptosyl-heptosyl-kdo2-lipidA  (cytosol)

18. Geobacter metallireucens modelified lipid A transport via ABC system (periplasm)
   ATP [cytosol] + H2O [cytosol] + Heptosyl-glucosyl-heptosyl-heptosyl-kdo2-lipidA [cytosol] → ADP [cytosol] + H+ [cytosol] + Phosphate [cytosol] + Heptosyl-glucosyl-heptosyl-heptosyl-kdo2-lipidA [periplasm]
   Genes: WP_011001747.1

19. 4-amino-4-deoxy-L-arabinotransferase (LPS lipid A modification, periplasmic face of membrane))
   Undecaprenyl phosphate-4-amino-4-deoxy-L-arabinose + Heptosyl-glucosyl-heptosyl-heptosyl-kdo2-lipidA → Undecaprenyl phosphate + 4-Amino-4-deoxy-L-arabinose modified core oligosaccharide lipid A (G. metallireducens, variant 1)  (periplasm)
   Genes: WP_011001273.1

20. G. metallireducens core lipid A transport via ABC system (periplasm to extracellular)
   ATP [cytosol] + H2O [cytosol] + 4-Amino-4-deoxy-L-arabinose modified core oligosaccharide lipid A (G. metallireducens, variant 1) [periplasm] → ADP [cytosol] + H+ [cytosol] + Phosphate [cytosol] + 4-Amino-4-deoxy-L-arabinose modified core oligosaccharide lipid A (G. metallireducens, variant 1) [extracellular space]

21. Undecaprenyl phosphate transport (cytoplasm to periplasm)
   Undecaprenyl phosphate [periplasm] → Undecaprenyl phosphate [cytosol]

22. Galactosyltransferase LPS O antigen biosynthesis
   Undecaprenyl phosphate + UDPgalactose → UMP + Undecaprenyl-diphosphate-galactose  (cytosol)

23. Rhamnosyl transferase LPS O antigen biosynthesis
   DTDP-L-rhamnose + Undecaprenyl-diphosphate-galactose → DTDP + H+ + Undecaprenyl-diphosphate-galactose-rhamnose  (cytosol)

24. Mannosyl transferase LPS O antigen biosynthesis
   GDP-D-mannose + Undecaprenyl-diphosphate-galactose-rhamnose → GDP + H+ + Undecaprenyl-diphosphate-galactose-rhamnose-mannose  (cytosol)

25. Abequosyl transferase LPS O antigen biosynthesis
   Undecaprenyl-diphosphate-galactose-rhamnose-mannose + CDP-abequose → CDP + H+ + Undecaprenyl diphosphate galactose-rhamnose-mannose-abequose  (cytosol)

26. Undecaprenyl phosphate-L-Ara4FN transferase
   Undecaprenyl phosphate + Uridine 5''-diphospho-{beta}-4-deoxy-4-formamido-L-arabinose → Undecaprenyl phosphate-4-amino-4-formyl-L-arabinose + UDP  (cytosol)
   Genes: WP_011001270.1

27. Undecaprenyl phosphate-L-Ara4FN formylase
   H2O + Undecaprenyl phosphate-4-amino-4-formyl-L-arabinose → Formate + Undecaprenyl phosphate-4-amino-4-deoxy-L-arabinose  (cytosol)
   Genes: WP_011001267.1

28. Transport (cytoplasm to periplasm)
   Undecaprenyl phosphate-4-amino-4-deoxy-L-arabinose [cytosol] → Undecaprenyl phosphate-4-amino-4-deoxy-L-arabinose [periplasm]

29. Lipid A transport via ABC system (periplasm)
   ATP [cytosol] + H2O [cytosol] + KDO(2)-lipid (A) [cytosol] → ADP [cytosol] + H+ [cytosol] + Phosphate [cytosol] + KDO(2)-lipid (A) [periplasm]
   Genes: WP_011001747.1 or WP_011002128.1

30. Lipid A transport via vector (periplasm to extracellular)
   KDO(2)-lipid (A) [periplasm] → KDO(2)-lipid (A) [extracellular space]

31. Endotoxin Synthesis (palmitoleoyl ACP)
   Cis-hexadec-9-enoyl-[acyl-carrier protein] (n-C16:1) + KDO(2)-lipid IV(A) → Acyl carrier protein + KDO(2)-lipid IV(A) with palmitoleoyl  (cytosol)
   Genes: WP_011000103.1 or WP_016726803.1

32. Endotoxin Synthesis (myristoyl transferase)
   KDO(2)-lipid IV(A) with palmitoleoyl + Myristoyl-ACP (n-C14:0ACP) → Acyl carrier protein + Cold adapted KDO(2)-lipid (A)  (cytosol)

33. Lipid (cold) A transport via ABC system (periplasm)
   ATP [cytosol] + H2O [cytosol] + Cold adapted KDO(2)-lipid (A) [cytosol] → ADP [cytosol] + H+ [cytosol] + Phosphate [cytosol] + Cold adapted KDO(2)-lipid (A) [periplasm]
   Genes: WP_011002128.1

34. Cold lipid A transport via vector (periplasm to extracellular)
   Cold adapted KDO(2)-lipid (A) [periplasm] → Cold adapted KDO(2)-lipid (A) [extracellular space]

35. Sedoheptulose 7-phosphate isomerase, EC 5.3.1.28
   Sedoheptulose 7-phosphate → D-Glycero-D-manno-heptose 7-phosphate  (cytosol)
   Genes: WP_011004802.1

36. D-glycero-D-manno-heptose 7-phosphate kinase
   ATP + D-Glycero-D-manno-heptose 7-phosphate → ADP + D-Glycero-D-manno-heptose 1,7-bisphosphate + H+  (cytosol)
   Genes: WP_011000273.1 or WP_049842162.1

37. D-glycero-D-manno-heptose 1,7-bisphosphate phosphatase
   D-Glycero-D-manno-heptose 1,7-bisphosphate + H2O → D-Glycero-D-manno-heptose 1-phosphate + Phosphate  (cytosol)

38. D-glycero-D-manno-hepose 1-phosphate adenyltransferase, EC 2.7.7.70
   ATP + D-Glycero-D-manno-heptose 1-phosphate + H+ → ADP-D-glycero-D-manno-heptose + Diphosphate  (cytosol)
   Genes: WP_011000273.1 or WP_049842162.1

39. ADP-D-glycero-D-manno-heptose epimerase, EC 5.1.3.20
   ADP-D-glycero-D-manno-heptose → ADP-L-glycero-D-manno-heptose  (cytosol)
   Genes: WP_011000867.1

40. UDP-glucuronate C-4'' decarboxylase, EC 1.1.1.305
   NAD+ + UDP-D-glucuronate → CO2 + NADH + UDP-4-keto-pyranose  (cytosol)
   Genes: WP_011001268.1

41. UDP-4''-ketopentose:UDP-4-amino-4-deoxy-L-arabinose aminotransferase, EC 2.6.1.87
   L-Glutamate + UDP-4-keto-pyranose ⇌ 2-Oxoglutarate + Uridine 5''-diphospho-{beta}-4-deoxy-4-amino-L-arabinose  (cytosol)
   Genes: WP_011001271.1

42. UDP-L-Ara4N formyltransferase, EC 2.1.2.13
   10-Formyltetrahydrofolate + Uridine 5''-diphospho-{beta}-4-deoxy-4-amino-L-arabinose → H+ + 5,6,7,8-Tetrahydrofolate + Uridine 5''-diphospho-{beta}-4-deoxy-4-formamido-L-arabinose  (cytosol)
   Genes: WP_011001269.1